One subsystem of EMBL GEMs Acinetobacter defluvii WCHA30, a genome-scale metabolic model of Acinetobacter defluvii WCHA30: 15 reactions and 18 genes.
The model file names no subsystems; reactions are grouped by the subsystem or pathway that their identifiers have in BiGG, VMH, KEGG or MetaCyc, so a group may be only a fragment of its pathway.

- Ethanol + NADP+ ⇌ Acetaldehyde + H+ + NADPH in the cytosol. Alcohol dehydrogenase (ethanol, NADP) (EC 1.1.1.1, 1.1.1.184, 1.1.1.2), encoded by WP_065995386.1.
- D-Glycerate 2-phosphate ⇌ H2O + Phosphoenolpyruvate in the cytosol. Enolase (EC 4.2.1.11), encoded by WP_065995295.1.
- ADP + H+ + Phosphoenolpyruvate → ATP + Pyruvate in the cytosol. Pyruvate kinase (EC 2.7.1.40), encoded by WP_065994440.1.
- CoA + NAD+ + Pyruvate → Acetyl-CoA + CO2 + NADH in the cytosol. Pyruvate dehydrogenase (EC 2.3.1.12), encoded by WP_065993107.1 and WP_065993109.1 and WP_065993619.1.
- ATP + H2O + Pyruvate → AMP + 2 H+ + Phosphoenolpyruvate + Phosphate in the cytosol. Phosphoenolpyruvate synthase (EC 2.7.9.2), encoded by WP_065994855.1.
- D-Fructose 1,6-bisphosphate ⇌ Dihydroxyacetone phosphate + Glyceraldehyde 3-phosphate in the cytosol. Fructose-bisphosphate aldolase (EC 4.1.2.13), encoded by WP_065994962.1.
- Dihydroxyacetone phosphate ⇌ Glyceraldehyde 3-phosphate in the cytosol. Triose-phosphate isomerase (EC 5.3.1.1), encoded by WP_065993782.1.
- Glyceraldehyde 3-phosphate + NAD+ + Phosphate ⇌ 3-Phospho-D-glyceroyl phosphate + H+ + NADH in the cytosol. Glyceraldehyde-3-phosphate dehydrogenase (EC 1.2.1.59), encoded by WP_065991830.1 or WP_065991863.1.
- 3-Phospho-D-glyceroyl phosphate + H+ + NADPH → Glyceraldehyde 3-phosphate + NADP+ + Phosphate in the cytosol. Glyceraldehyde-3-phosphate dehydrogenase (NAD(P)+) (phosphorylating) (EC 1.2.1.59), encoded by WP_065991863.1.
- 3-Phospho-D-glycerate + ATP ⇌ 3-Phospho-D-glyceroyl phosphate + ADP in the cytosol. Phosphoglycerate kinase (EC 2.7.2.3), encoded by WP_065993040.1.
- D-Fructose 1,6-bisphosphate + H2O → D-Fructose 6-phosphate + Phosphate in the cytosol. Fructose-bisphosphatase (EC 3.1.3.11), encoded by WP_065993590.1.
- D-Glucose 6-phosphate ⇌ D-Fructose 6-phosphate in the cytosol. Glucose-6-phosphate isomerase (EC 5.3.1.9), encoded by WP_065994506.1.
- ATP + D-Glucose → ADP + D-Glucose 6-phosphate + H+ in the cytosol. Hexokinase (D-glucose:ATP) (EC 2.7.1.2), encoded by WP_065993547.1.
- GTP + Oxaloacetate → CO2 + GDP + Phosphoenolpyruvate in the cytosol. PEPCK re (EC 4.1.1.32), encoded by WP_065994665.1.
- D-Glycerate 2-phosphate ⇌ 3-Phospho-D-glycerate in the cytosol. Phosphoglycerate mutase (EC 5.4.2.12), encoded by WP_065995133.1 or WP_065995378.1.

Subsystem: Glycolysis / Gluconeogenesis